L-cysteine biosynthesis in Nocardioides jishulii

Class: Amino-acid biosynthesis. Proteins placed by automatic annotation (unreviewed entries).

Sub-pathway: L-cysteine from L-homocysteine and L-serine
Step 1 of 2: cystathionine beta-synthase (EC 4.2.1.22). Genes: FC770_16290 (A0A4U2YH69)
  L-homocysteine + L-serine = L,L-cystathionine + H2O [RHEA:10112]
